EMBL GEMs Aeromonas eucrenophila CECT 4224: Nucleotides and nucleic acids
Organism: Aeromonas eucrenophila CECT 4224
4 reactions and 1 gene.
The model file names no subsystems; reactions are grouped by the subsystem or pathway that their identifiers have in BiGG, VMH, KEGG or MetaCyc, so a group may be only a fragment of its pathway.

reaction | equation | compartment | EC | gene rule | PMID
3NUCLE1: 3  nucleotidase  3  AMP | H2O + 3'-AMP -> Adenosine + Phosphate | cytosol | 3.1.3.6 | WP_042643044.1 | -
3NUCLE2: 3  nucleotidase  3  UMP | H2O + 3'-UMP -> Phosphate + Uridine | cytosol | 3.1.3.6 | WP_042643044.1 | -
3NUCLE3: 3  nucleotidase  3  cMP | H2O + 3'-cmp -> Cytidine + Phosphate | cytosol | 3.1.3.6 | WP_042643044.1 | -
3NUCLE4: 3  nucleotidase  guanosine 3  phosphate | H2O + 3'-GMP -> Guanosine + Phosphate | cytosol | 3.1.3.6 | WP_042643044.1 | -